Glycolysis in Aspergillus vadensis CBS 113365

Class: Carbohydrate degradation. Proteins placed by automatic annotation (unreviewed entries).

Sub-pathway: D-glyceraldehyde 3-phosphate and glycerone phosphate from D-glucose
Step 1 of 4: hexokinase (EC 2.7.1.1). Genes: BO88DRAFT_463038 (A0A319B7U4), BO88DRAFT_480208 (A0A319C659)
  a D-hexose + ATP = a D-hexose 6-phosphate + ADP + H(+) [RHEA:22740]
  D-fructose + ATP = D-fructose 6-phosphate + ADP + H(+) [RHEA:16125]
Step 2 of 4: glucose-6-phosphate isomerase (EC 5.3.1.9). Genes: pgi (BO88DRAFT_402393, A0A319BH71)
  alpha-D-glucose 6-phosphate = beta-D-fructose 6-phosphate [RHEA:11816]
Step 3 of 4: 6-phosphofructokinase (EC 2.7.1.11). Genes: BO88DRAFT_403109 (A0A319BIM7)
  beta-D-fructose 6-phosphate + ATP = beta-D-fructose 1,6-bisphosphate + ADP + H(+) [RHEA:16109]
Step 4 of 4: fructose-bisphosphate aldolase (EC 4.1.2.13). Genes: BO88DRAFT_349452 (A0A319AZB9), BO88DRAFT_488981 (A0A319B5G1), BO88DRAFT_448715 (A0A319BUE9), BO88DRAFT_485244 (A0A319CXW9)
  beta-D-fructose 1,6-bisphosphate = D-glyceraldehyde 3-phosphate + dihydroxyacetone phosphate [RHEA:14729]

Sub-pathway: D-glyceraldehyde 3-phosphate from glycerone phosphate
Step 1 of 1: triose-phosphate isomerase (EC 5.3.1.1). Genes: BO88DRAFT_402036 (A0A319BL08), BO88DRAFT_400239 (A0A319BPG5)
  D-glyceraldehyde 3-phosphate = dihydroxyacetone phosphate [RHEA:18585]

Sub-pathway: pyruvate from D-glyceraldehyde 3-phosphate
Step 1 of 5: glyceraldehyde-3-phosphate dehydrogenase (NAD(P)(+)) (phosphorylating) (EC 1.2.1.59). Genes: BO88DRAFT_361546 (A0A319BJ72)
  D-glyceraldehyde 3-phosphate + phosphate + NADP(+) = (2R)-3-phospho-glyceroyl phosphate + NADPH + H(+) [RHEA:10296]
Step 1 of 5: glyceraldehyde-3-phosphate dehydrogenase (phosphorylating) (EC 1.2.1.12); glyceraldehyde-3-phosphate dehydrogenase (NAD(P)(+)) (phosphorylating) (EC 1.2.1.59). Genes: BO88DRAFT_418966 (A0A319AZ28)
  D-glyceraldehyde 3-phosphate + phosphate + NAD(+) = (2R)-3-phospho-glyceroyl phosphate + NADH + H(+) [RHEA:10300]
Step 3 of 5: phosphoglycerate mutase (2,3-diphosphoglycerate-dependent) (EC 5.4.2.11); phosphoglycerate mutase (2,3-diphosphoglycerate-independent) (EC 5.4.2.12). Genes: BO88DRAFT_199844 (A0A319AV35)
  (2R)-2-phosphoglycerate = (2R)-3-phosphoglycerate [RHEA:15901]
Step 4 of 5: phosphopyruvate hydratase (EC 4.2.1.11). Genes: BO88DRAFT_334782 (A0A319C7T5)
  (2R)-2-phosphoglycerate = phosphoenolpyruvate + H2O [RHEA:10164]
Step 5 of 5: pyruvate kinase (EC 2.7.1.40). Genes: BO88DRAFT_393285 (A0A319B152)
  pyruvate + ATP = phosphoenolpyruvate + ADP + H(+) [RHEA:18157]

Not placed at a step:
Other members. Genes: BO88DRAFT_491028 (A0A319AZ09), BO88DRAFT_89025 (A0A319B8X5), BO88DRAFT_403317 (A0A319BG21), BO88DRAFT_202706 (A0A319C9F1)
